Pathway: Styrene degradation - Pseudomonas asgharzadehiana
KEGG pathway pasg00643
Organism: Pseudomonas asgharzadehiana (Prokaryotes > Bacteria > other Gammaproteobacteria > Pseudomonas)
Derived from the reference map by orthology, which does not show that the pathway is active here.
Class: Metabolism > Xenobiotics biodegradation and metabolism

[Reactions]
- Homogentisate => 4-Maleylacetoacetate. Homogentisate + Oxygen <=> 4-Maleylacetoacetate (R02519, EC 1.13.11.5). Catalysed by homogentisate 1,2-dioxygenase: hmgA (KSS96_05810).
- 4-Maleylacetoacetate <=> 4-Fumarylacetoacetate (R03181, EC 5.2.1.2). Catalysed by maleylacetoacetate isomerase: maiA (KSS96_05820).
- 4-Fumarylacetoacetate => Fumarate + Acetoacetate. Acetoacetate + Fumarate <=> 4-Fumarylacetoacetate + H2O (R01364, EC 3.7.1.2). Catalysed by fumarylacetoacetase: fahA (KSS96_05815).
- Acrylic acid => Propenoyl-CoA. Acetyl-CoA + Acrylic acid <=> Acetate + Propenoyl-CoA (R05509, EC 2.8.3.12). Catalysed by glutaconate CoA-transferase, subunit A: KSS96_07620; glutaconate CoA-transferase, subunit B: KSS96_07625.
- Acrylonitrile => Acrylamide. Acrylamide <=> Acrylonitrile + H2O (R05379, EC 4.2.1.84). Catalysed by nitrile hydratase subunit alpha: nthA (KSS96_12070); nitrile hydratase subunit beta: nthB (KSS96_12065).
- Acrylamide => Acrylic acid. Acrylic acid + Ammonia <=> Acrylamide + H2O (R05551, EC 3.5.1.4). Catalysed by amidase: KSS96_11735, KSS96_12005, KSS96_12075, KSS96_13755.
- Phenylacetaldehyde => Phenylacetic acid. Phenylacetaldehyde + NAD+ + H2O <=> Phenylacetic acid + NADH + H+ (R02536, EC 1.2.1.39). Catalysed by phenylacetaldehyde dehydrogenase: KSS96_11725, KSS96_11870, KSS96_11585.
- Phenylacetonitrile => 2-Phenylacetamide. Phenylacetonitrile + H2O <=> 2-Phenylacetamide (R07854, EC 4.2.1.84). Catalysed by nitrile hydratase subunit alpha: nthA; nitrile hydratase subunit beta: nthB.
- 2-Phenylacetamide => Phenylacetic acid. 2-Phenylacetamide + H2O <=> Phenylacetic acid + Ammonia (R02540, EC 3.5.1.4). Catalysed by amidase: KSS96_11735, KSS96_12005, KSS96_12075, KSS96_13755.
- Phenylacetonitrile => Phenylacetic acid. Phenylacetonitrile + 2 H2O <=> Phenylacetic acid + Ammonia (R07855, EC 3.5.5.1). Catalysed by nitrilase: KSS96_16140.
